Pathway: Mycolic acid biosynthesis - Deinococcus sonorensis
KEGG pathway dsc00074
Organism: Deinococcus sonorensis (Prokaryotes > Bacteria > Deinococcota > Deinococcus)
The steps and any description are KEGG's general ones. This genome's genes are matched to them by orthology.
Only part of this genome's gene assignments is listed here.
Class: Metabolism > Lipid metabolism

## Reactions
Malonyl-CoA + Acyl-carrier protein => Malonyl-[acyl-carrier protein]. Malonyl-CoA + Acyl-carrier protein <=> CoA + Malonyl-[acyl-carrier protein] (R01626, EC 2.3.1.39). Catalysed by [acyl-carrier-protein] S-malonyltransferase: fabD (ABOD76_09015).

## Other genes on the map
ABOD76_09780: acyl-ACP desaturase [K03921; EC 1.14.19.2, 1.14.19.11, 1.14.19.26]
